Organism: Solanum lycopersicum
Source: MapMan bin assignment (PLAZA 5.0)

Genes assigned to this bin (2):
- LOC101266347 (vacuolar sorting protein 39-like)
- LOC101260684 (vacuolar sorting protein 39)

MapMan bin: Vesicle trafficking > post-Golgi trafficking > vesicle tethering > HOPS/CORVET tethering complexes > HOPS-specific component VPS39
Identifier: 22.3.4.9.5
Parent bin: Vesicle trafficking > post-Golgi trafficking > vesicle tethering > HOPS/CORVET tethering complexes
